A KEGG organism pathway
Organism: Dehalogenimonas sp. WBC-2 (Prokaryotes > Bacteria > Chloroflexota > Dehalogenimonas)
Projected from a reference pathway through KEGG orthologs, so not all of it need apply to this organism.

Reactions:
* Acetyl-[acyl-carrier protein] + Malonyl-[acyl-carrier protein] => Acetoacetyl-[acp]. Acetyl-[acyl-carrier protein] + Malonyl-[acyl-carrier protein] <=> Acetoacetyl-[acp] + CO2 + Acyl-carrier protein (R04355, EC 2.3.1.179). Catalysed by 3-oxoacyl-[acyl-carrier-protein] synthase II: DGWBC_1013.
* Acetoacetyl-[acp] <=> (3R)-3-Hydroxybutanoyl-[acyl-carrier protein]. (3R)-3-Hydroxybutanoyl-[acyl-carrier protein] + NADP+ <=> Acetoacetyl-[acp] + NADPH + H+ (R04533, EC 1.1.1.100). Catalysed by 3-oxoacyl-[acyl-carrier protein] reductase: DGWBC_1219.
* Butyryl-[acp] + Malonyl-[acyl-carrier protein] => 3-Oxohexanoyl-[acp]. Butyryl-[acp] + Malonyl-[acyl-carrier protein] <=> 3-Oxohexanoyl-[acp] + CO2 + Acyl-carrier protein (R04952, EC 2.3.1.179). Catalysed by 3-oxoacyl-[acyl-carrier-protein] synthase II: DGWBC_1013.
* 3-Oxohexanoyl-[acp] <=> (3R)-3-Hydroxyhexanoyl-[acyl-carrier protein]. (3R)-3-Hydroxyhexanoyl-[acyl-carrier protein] + NADP+ <=> 3-Oxohexanoyl-[acp] + NADPH + H+ (R04953, EC 1.1.1.100). Catalysed by 3-oxoacyl-[acyl-carrier protein] reductase: DGWBC_1219.
* Hexanoyl-[acp] + Malonyl-[acyl-carrier protein] => 3-Oxooctanoyl-[acp]. Hexanoyl-[acp] + Malonyl-[acyl-carrier protein] <=> 3-Oxooctanoyl-[acp] + CO2 + Acyl-carrier protein (R04957, EC 2.3.1.179). Catalysed by 3-oxoacyl-[acyl-carrier-protein] synthase II: DGWBC_1013.
* 3-Oxooctanoyl-[acp] <=> (3R)-3-Hydroxyoctanoyl-[acyl-carrier protein]. (3R)-3-Hydroxyoctanoyl-[acyl-carrier protein] + NADP+ <=> 3-Oxooctanoyl-[acp] + NADPH + H+ (R04536, EC 1.1.1.100). Catalysed by 3-oxoacyl-[acyl-carrier protein] reductase: DGWBC_1219.
* Octanoyl-[acp] + Malonyl-[acyl-carrier protein] => 3-Oxodecanoyl-[acp]. Octanoyl-[acp] + Malonyl-[acyl-carrier protein] <=> 3-Oxodecanoyl-[acp] + CO2 + Acyl-carrier protein (R04960, EC 2.3.1.179). Catalysed by 3-oxoacyl-[acyl-carrier-protein] synthase II: DGWBC_1013.
* 3-Oxodecanoyl-[acp] <=> (3R)-3-Hydroxydecanoyl-[acyl-carrier protein]. (3R)-3-Hydroxydecanoyl-[acyl-carrier protein] + NADP+ <=> 3-Oxodecanoyl-[acp] + NADPH (R04534, EC 1.1.1.100). Catalysed by 3-oxoacyl-[acyl-carrier protein] reductase: DGWBC_1219.
* Decanoyl-[acp] + Malonyl-[acyl-carrier protein] => 3-Oxododecanoyl-[acp]. Decanoyl-[acp] + Malonyl-[acyl-carrier protein] <=> 3-Oxododecanoyl-[acp] + CO2 + Acyl-carrier protein (R04963, EC 2.3.1.179). Catalysed by 3-oxoacyl-[acyl-carrier-protein] synthase II: DGWBC_1013.
* 3-Oxododecanoyl-[acp] <=> (3R)-3-Hydroxydodecanoyl-[acyl-carrier protein]. (3R)-3-Hydroxydodecanoyl-[acyl-carrier protein] + NADP+ <=> 3-Oxododecanoyl-[acp] + NADPH + H+ (R04964, EC 1.1.1.100). Catalysed by 3-oxoacyl-[acyl-carrier protein] reductase: DGWBC_1219.
* Dodecanoyl-[acyl-carrier protein] + Malonyl-[acyl-carrier protein] => 3-Oxotetradecanoyl-[acp]. Dodecanoyl-[acyl-carrier protein] + Malonyl-[acyl-carrier protein] <=> 3-Oxotetradecanoyl-[acp] + CO2 + Acyl-carrier protein (R04726, EC 2.3.1.179). Catalysed by 3-oxoacyl-[acyl-carrier-protein] synthase II: DGWBC_1013.
* 3-Oxotetradecanoyl-[acp] <=> (3R)-3-Hydroxytetradecanoyl-[acyl-carrier protein]. (3R)-3-Hydroxytetradecanoyl-[acyl-carrier protein] + NADP+ <=> 3-Oxotetradecanoyl-[acp] + NADPH + H+ (R04566, EC 1.1.1.100). Catalysed by 3-oxoacyl-[acyl-carrier protein] reductase: DGWBC_1219.
* Tetradecanoyl-[acp] + Malonyl-[acyl-carrier protein] => 3-Oxohexadecanoyl-[acp]. Tetradecanoyl-[acp] + Malonyl-[acyl-carrier protein] <=> 3-Oxohexadecanoyl-[acp] + CO2 + Acyl-carrier protein (R04968, EC 2.3.1.179). Catalysed by 3-oxoacyl-[acyl-carrier-protein] synthase II: DGWBC_1013.
* 3-Oxohexadecanoyl-[acp] <=> (3R)-3-Hydroxypalmitoyl-[acyl-carrier protein]. (3R)-3-Hydroxypalmitoyl-[acyl-carrier protein] + NADP+ <=> 3-Oxohexadecanoyl-[acp] + NADPH + H+ (R04543, EC 1.1.1.100). Catalysed by 3-oxoacyl-[acyl-carrier protein] reductase: DGWBC_1219.
* Malonyl-CoA => Malonyl-[acyl-carrier protein]. Malonyl-CoA + Acyl-carrier protein <=> CoA + Malonyl-[acyl-carrier protein] (R01626, EC 2.3.1.39). Catalysed by [acyl-carrier-protein] S-malonyltransferase: DGWBC_1218.
* Hexadecanoic acid => Palmitoyl-CoA. ATP + Hexadecanoic acid + CoA <=> AMP + Palmitoyl-CoA + Diphosphate (R01280, EC 6.2.1.3). Catalysed by long-chain-fatty-acid---CoA ligase: DGWBC_0988, DGWBC_0961.
* Acyl-[acyl-carrier protein] + Malonyl-[acyl-carrier protein] => 3-Oxoacyl-[acyl-carrier protein]. Acyl-[acyl-carrier protein] + Malonyl-[acyl-carrier protein] <=> 3-Oxoacyl-[acyl-carrier protein] + CO2 + Acyl-carrier protein (R02768, EC 2.3.1.179). Catalysed by 3-oxoacyl-[acyl-carrier-protein] synthase II: DGWBC_1013.
* 3-Oxoacyl-[acyl-carrier protein] <=> (3R)-3-Hydroxyacyl-[acyl-carrier protein]. (3R)-3-Hydroxyacyl-[acyl-carrier protein] + NADP+ <=> 3-Oxoacyl-[acyl-carrier protein] + NADPH + H+ (R02767, EC 1.1.1.100). Catalysed by 3-oxoacyl-[acyl-carrier protein] reductase: DGWBC_1219.
* Hexadecanoyl-[acp] + Malonyl-[acyl-carrier protein] => 3-Oxostearoyl-[acp]. Hexadecanoyl-[acp] + Malonyl-[acyl-carrier protein] <=> 3-Oxostearoyl-[acp] + Acyl-carrier protein + CO2 (R07762, EC 2.3.1.179). Catalysed by 3-oxoacyl-[acyl-carrier-protein] synthase II: DGWBC_1013.
* 3-Oxostearoyl-[acp] <=> (3R)-3-Hydroxyoctadecanoyl-[acyl-carrier protein]. 3-Oxostearoyl-[acp] + NADPH + H+ <=> (3R)-3-Hydroxyoctadecanoyl-[acyl-carrier protein] + NADP+ (R07763, EC 1.1.1.100). Catalysed by 3-oxoacyl-[acyl-carrier protein] reductase: DGWBC_1219.
* Long-chain fatty acid => Long-chain acyl-CoA. ATP + Long-chain fatty acid + CoA <=> AMP + Diphosphate + Long-chain acyl-CoA (R00390, EC 6.2.1.3). Catalysed by long-chain-fatty-acid---CoA ligase: DGWBC_0988, DGWBC_0961.

Other genes on the map:
* DGWBC_1221: acyl carrier protein [K02078]

This pathway is Fatty acid biosynthesis - Dehalogenimonas sp. WBC-2.
KEGG pathway dew00061
Class: Metabolism > Lipid metabolism

Modules complete in this genome:
* beta-Oxidation, acyl-CoA synthesis (M00086)
